Pentose and glucuronate interconversion in Achromobacter pulmonis

Class: Carbohydrate metabolism. Proteins placed by automatic annotation (unreviewed entries).

Member: mannonate dehydratase (EC 4.2.1.8). Genes: C1I89_17580 (A0A2N8KHA5)
  D-mannonate = 2-dehydro-3-deoxy-D-gluconate + H2O [RHEA:20097]
